# RDH12
Organism: Homo sapiens
Evidence: text mining, prediction, high-throughput screens or automatic expansion of pathway diagrams; not curated as such by hand
Identifier: Q96NR8
Protein name: Retinol dehydrogenase 12

Text-mined or predicted regulation:
- EGF (Pro-epidermal growth factor) acts on RDH12 [BEL-Large-Corpus; PMID 17081983]
- NPAS2 (Neuronal PAS domain-containing protein 2) induces transcription of RDH12 [ExTRI; PMID 18515302]
- Transcription factors without a cited paper, each regulates transcription of RDH12: CEBPA, CTCF, HNF4A [PAZAR, DoRothEA confidence D]; FOS [JASPAR, PAZAR, DoRothEA confidence C]; SETDB1 [ENCODE-proximal]
- Phosphorylation at Ser104 by EGF [BEL-Large-Corpus; PMID 17081983]